Pathway: Nicotinate and nicotinamide metabolism - Acetoanaerobium noterae
KEGG pathway anot00760
Organism: Acetoanaerobium noterae (Prokaryotes > Bacteria > Clostridia > Acetoanaerobium)
Projected from a reference pathway through KEGG orthologs, so not all of it need apply to this organism.
Only part of this genome's gene assignments is listed here.
Class: Metabolism > Metabolism of cofactors and vitamins

[NAD biosynthesis, aspartate => quinolinate => NAD (module M00115, partly present)]
Step 1: L-Aspartate => Iminoaspartate. Reaction R00481 or R07410 or R07407.
Step 2: Iminoaspartate => Quinolinate. Quinolinate + 2 H2O + Orthophosphate <=> Iminoaspartate + Glycerone phosphate (R04292, EC 2.5.1.72). Catalysed by quinolinate synthase: nadA (ANDSL2_17770).
Step 3: Quinolinate => Nicotinate D-ribonucleotide. Reaction R03348.
Step 4: Nicotinate D-ribonucleotide <=> Deamino-NAD+. ATP + Nicotinate D-ribonucleotide <=> Diphosphate + Deamino-NAD+ (R03005, EC 2.7.7.18). Catalysed by nicotinate-nucleotide adenylyltransferase: nadD_1 (ANDSL2_13400).
Step 5: Deamino-NAD+ => NAD+. ATP + Deamino-NAD+ + Ammonia <=> AMP + Diphosphate + NAD+ (R00189, EC 6.3.1.5). Catalysed by NAD+ synthase: nadE_1 (ANDSL2_12930), nadE_2 (ANDSL2_24440).

[Further reactions]
- Nicotinate D-ribonucleotide <=> Nicotinate. Nicotinate D-ribonucleotide + Diphosphate + ADP + Orthophosphate <=> Nicotinate + 5-Phospho-alpha-D-ribose 1-diphosphate + ATP + H2O + H+ (R01724, EC 6.3.4.21). Catalysed by nicotinate phosphoribosyltransferase: pncB2 (ANDSL2_04300).
- Nicotinate D-ribonucleotide => Nicotinate D-ribonucleoside. Nicotinate D-ribonucleotide + H2O <=> Nicotinate D-ribonucleoside + Orthophosphate (R03346, EC 3.1.3.5). Catalysed by 5'/3'-nucleotidase: surE (ANDSL2_20330).
- Nicotinate D-ribonucleoside <=> Nicotinate. Nicotinate D-ribonucleoside + Orthophosphate <=> Nicotinate + alpha-D-Ribose 1-phosphate + H+ (R02295, EC 2.4.2.1). Catalysed by purine-nucleoside phosphorylase: deoD_2 (ANDSL2_07120).
- Nicotinamide D-ribonucleotide <=> NAD+. ATP + Nicotinamide D-ribonucleotide <=> Diphosphate + NAD+ (R00137, EC 2.7.7.18). Catalysed by nicotinate-nucleotide adenylyltransferase: nadD_1.
- NAD+ => NADP+. ATP + NAD+ <=> ADP + NADP+ (R00104, EC 2.7.1.23). Catalysed by NAD+ kinase: nadK (ANDSL2_19110).
- NAD+ => Nicotinamide. NAD+ + Histone N6-acetyl-L-lysine + H2O <=> Nicotinamide + Histone-L-lysine + O-Acetyl-ADP-ribose + H+ (R10633, EC 2.3.1.286). Catalysed by NAD-dependent protein deacetylase/lipoamidase: cobB (ANDSL2_10190).
- NAD+ => Nicotinamide. NAD+ + Protein N6-acetyl-L-lysine + H2O <=> Nicotinamide + Protein lysine + O-Acetyl-ADP-ribose + H+ (R10634, EC 2.3.1.286). Catalysed by NAD-dependent protein deacetylase/lipoamidase: cobB.
- Nicotinamide D-ribonucleotide => Nicotinamide-beta-riboside. Nicotinamide D-ribonucleotide + H2O <=> Nicotinamide-beta-riboside + Orthophosphate (R02323, EC 3.1.3.5). Catalysed by 5'/3'-nucleotidase: surE.
- Nicotinamide-beta-riboside <=> Nicotinamide. Nicotinamide-beta-riboside + Orthophosphate <=> Nicotinamide + alpha-D-Ribose 1-phosphate (R02294, EC 2.4.2.1). Catalysed by purine-nucleoside phosphorylase: deoD_2.
